A KEGG organism pathway
Organism: Winkia neuii subsp. anitrata (Prokaryotes > Bacteria > Actinomycetota > Winkia)
Genes are placed on KEGG's reference pathway by orthology. The organism may not use every step.
Only part of this genome's gene assignments is listed here.

Reaction sequence 1 (genes listed for only part of it):
1. L-Glutamate => 4-Aminobutanoate. Reaction R00261.
2. 4-Aminobutanoate <=> Succinate semialdehyde. 4-Aminobutanoate + 2-Oxoglutarate <=> Succinate semialdehyde + L-Glutamate (R01648, EC 2.6.1.19). Catalysed by 4-aminobutyrate aminotransferase / (S)-3-amino-2-methylpropionate transaminase / 5-aminovalerate transaminase: gabT (PIG85_04930).
3. Succinate semialdehyde => Succinate. Succinate semialdehyde + NAD+ + H2O <=> Succinate + NADH + H+ (R00713, EC 1.2.1.16). Catalysed by succinate-semialdehyde dehydrogenase / glutarate-semialdehyde dehydrogenase: PIG85_04940, PIG85_07390. Alternatively: Succinate semialdehyde + NADP+ + H2O <=> Succinate + NADPH + H+ (R00714, EC 1.2.1.16, 1.2.1.79). Catalysed by succinate-semialdehyde dehydrogenase / glutarate-semialdehyde dehydrogenase: PIG85_04940, PIG85_07390.

Further reactions:
  L-Glutamate <=> Ammonia + 2-Oxoglutarate. L-Glutamate + NAD+ + H2O <=> 2-Oxoglutarate + Ammonia + NADH + H+ (R00243, EC 1.4.1.3). Catalysed by glutamate dehydrogenase (NAD(P)+): PIG85_04935.
  L-Glutamate <=> Ammonia + 2-Oxoglutarate. L-Glutamate + NADP+ + H2O <=> 2-Oxoglutarate + Ammonia + NADPH + H+ (R00248, EC 1.4.1.3, 1.4.1.4). Catalysed by glutamate dehydrogenase (NAD(P)+): PIG85_04935; glutamate dehydrogenase (NADP+): gdhA (PIG85_01615).
  L-Glutamate => L-Glutamine. ATP + L-Glutamate + Ammonia <=> ADP + Orthophosphate + L-Glutamine (R00253, EC 6.3.1.2). Catalysed by glutamine synthetase: PIG85_05000, glnA (PIG85_06085).
  L-Glutamine => Ammonia + L-Glutamate. L-Glutamine + H2O <=> L-Glutamate + Ammonia (R00256, EC 3.5.1.2, 6.3.5.5). Catalysed by carbamoyl-phosphate synthase large subunit: carB (PIG85_05560); carbamoyl-phosphate synthase small subunit: carA (PIG85_05565); phosphoribosylformylglycinamidine synthase subunit PurQ / glutaminase: purQ (PIG85_01600).
  L-Glutamine => Carbamoyl phosphate. 2 ATP + L-Glutamine + HCO3- + H2O <=> 2 ADP + Orthophosphate + L-Glutamate + Carbamoyl phosphate (R00575, EC 6.3.5.5). Catalysed by carbamoyl-phosphate synthase large subunit: carB; carbamoyl-phosphate synthase small subunit: carA.
  L-Glutamine => D-Glucosamine 6-phosphate. L-Glutamine + D-Fructose 6-phosphate <=> L-Glutamate + D-Glucosamine 6-phosphate (R00768, EC 2.6.1.16). Catalysed by glutamine---fructose-6-phosphate transaminase (isomerizing): glmS (PIG85_03190).
  L-Glutamine => 5-Phosphoribosylamine. 5-Phosphoribosylamine + Diphosphate + L-Glutamate <=> L-Glutamine + 5-Phospho-alpha-D-ribose 1-diphosphate + H2O (R01072, EC 2.4.2.14). Catalysed by amidophosphoribosyltransferase: purF (PIG85_09205).
  (S)-1-Pyrroline-5-carboxylate <=> L-Glutamate. (S)-1-Pyrroline-5-carboxylate + NAD+ + 2 H2O <=> L-Glutamate + NADH + H+ (R00707, EC 1.2.1.88). Catalysed by RHH-type transcriptional regulator, proline utilization regulon repressor / proline dehydrogenase / delta 1-pyrroline-5-carboxylate dehydrogenase: PIG85_09775.
  (S)-1-Pyrroline-5-carboxylate <=> L-Glutamate. (S)-1-Pyrroline-5-carboxylate + NADP+ + 2 H2O <=> L-Glutamate + NADPH + H+ (R00708, EC 1.2.1.88). Catalysed by RHH-type transcriptional regulator, proline utilization regulon repressor / proline dehydrogenase / delta 1-pyrroline-5-carboxylate dehydrogenase: PIG85_09775.
  Pyruvate => L-Alanine. L-Alanine + NAD+ + H2O <=> Pyruvate + Ammonia + NADH + H+ (R00396, EC 1.4.1.1). Catalysed by alanine dehydrogenase: ald (PIG85_09785).
  L-Aspartate <=> Oxaloacetate. L-Aspartate + 2-Oxoglutarate <=> Oxaloacetate + L-Glutamate (R00355, EC 2.6.1.1). Catalysed by aspartate aminotransferase: PIG85_08220.
  L-Asparagine => L-Aspartate. L-Asparagine + H2O <=> L-Aspartate + Ammonia (R00485, EC 3.5.1.1). Catalysed by L-asparaginase: PIG85_06150.
  L-Aspartate => Fumarate. L-Aspartate <=> Fumarate + Ammonia (R00490, EC 4.3.1.1). Catalysed by aspartate ammonia-lyase: aspA (PIG85_02845).
  L-Aspartate => N6-(1,2-Dicarboxyethyl)-AMP. GTP + IMP + L-Aspartate <=> GDP + Orthophosphate + N6-(1,2-Dicarboxyethyl)-AMP (R01135, EC 6.3.4.4). Catalysed by adenylosuccinate synthase: PIG85_10135.
  N6-(1,2-Dicarboxyethyl)-AMP => Fumarate. N6-(1,2-Dicarboxyethyl)-AMP <=> Fumarate + AMP (R01083, EC 4.3.2.2). Catalysed by adenylosuccinate lyase: purB (PIG85_10435).
  L-Aspartate => N-Carbamoyl-L-aspartate. Carbamoyl phosphate + L-Aspartate <=> Orthophosphate + N-Carbamoyl-L-aspartate (R01397, EC 2.1.3.2). Catalysed by aspartate carbamoyltransferase catalytic subunit: PIG85_05575.
  L-Aspartate => N-(L-Arginino)succinate. ATP + L-Citrulline + L-Aspartate <=> AMP + Diphosphate + N-(L-Arginino)succinate (R01954, EC 6.3.4.5). Catalysed by argininosuccinate synthase: PIG85_04790.
  N-(L-Arginino)succinate => Fumarate. N-(L-Arginino)succinate <=> Fumarate + L-Arginine (R01086, EC 4.3.2.1). Catalysed by argininosuccinate lyase: argH (PIG85_04795).

Name of this pathway: Alanine, aspartate and glutamate metabolism - Winkia neuii subsp. anitrata
KEGG pathway wne00250
Class: Metabolism > Amino acid metabolism
